AGORA2 Prevotella shahii JCM 12083: Tyrosine metabolism
Organism: Prevotella shahii JCM 12083
3 reactions and 5 genes.
Reactions are grouped by the subsystem they have in other AGORA2 strains.

1. prephenate dehydrogenase, EC 1.3.1.12
   NAD+ + Prephenate -> 3-(4-hydroxyphenyl)pyruvate + CO2 + NADH  (cytoplasm)
   Genes: g.242275.CDS.2959

2. Tyrosine Transaminase, EC 2.6.1.1, 2.6.1.5, 2.6.1.57, 2.6.1.9
   2-Oxoglutarate + L-tyrosine <-> 3-(4-hydroxyphenyl)pyruvate + L-glutamate  (cytoplasm)
   Genes: g.242275.CDS.1234 or g.242275.CDS.1217 or g.242275.CDS.832 or g.242275.CDS.2145 or g.242275.CDS.2145

3. PrephenateNADP+ oxidoreductase(decarboxylating), EC 1.3.1.13
   NADP+ + Prephenate -> 3-(4-hydroxyphenyl)pyruvate + CO2 + NADPH  (cytoplasm)
   Genes: g.242275.CDS.2959